Acetyl-CoA biosynthesis in Bordetella flabilis

Class: Metabolic intermediate biosynthesis. Proteins placed by automatic annotation (unreviewed entries).

Sub-pathway: acetyl-CoA from acetate
Step 1 of 2: acetate kinase (EC 2.7.2.1). Genes: ackA (BAU07_07065, A0A193GAP3)
  acetate + ATP = acetyl phosphate + ADP [RHEA:11352]
